Atrazine degradation in Geovibrio thiophilus
Subsystem of Geovibrio_thiophilus_DSM_11263 (FreilichLab/Supplementary_methanogenesis), a genome-scale metabolic model of Geovibrio thiophilus. It holds 4 reactions and 4 genes.
The model file names no subsystems; reactions are grouped by the subsystem or pathway that their identifiers have in BiGG, VMH, KEGG or MetaCyc, so a group may be only a fragment of its pathway.

1. rxn04779, EC 3.5.4.-
   H+ + Cyromazine + H2O <=> N-Cyclopropylammeline + NH3  (cytosol_0)
   Genes: fig_6666666_908551_peg_1948

2. rxn04780, EC 3.5.4.-
   H+ + N-Cyclopropylammeline + H2O <=> N-Cyclopropylammelide + NH3  (cytosol_0)
   Genes: fig_6666666_908551_peg_1948

3. rxn04781, EC 3.5.4.-
   H+ + N-Cyclopropylammelide + H2O <=> Cyclopropylamine + Cyanuric acid  (cytosol_0)
   Genes: fig_6666666_908551_peg_1948

4. biuret amidohydrolase, EC 3.5.1.84
   Biuret + H2O <=> Allophanate + NH3  (cytosol_0)
   Genes: fig_6666666_908551_peg_766 or fig_6666666_908551_peg_444 or fig_6666666_908551_peg_1214

Genes: fig_6666666_908551_peg_1948, fig_6666666_908551_peg_766, fig_6666666_908551_peg_444, fig_6666666_908551_peg_1214